MapMan bin: Photosynthesis > photophosphorylation > photosystem II > photosynthetic acclimation > regulatory phosphorylation > protein kinase (STN7)
Species: Trochodendron aralioides
Database: MapMan bin assignment (PLAZA 5.0)
Identifier: 1.1.1.5.1.1
Parent bin: Photosynthesis > photophosphorylation > photosystem II > photosynthetic acclimation > regulatory phosphorylation

Genes assigned to this bin (2):
- TAR371G0458
- TAR629G2259
